A KEGG organism pathway
Organism: Halobacillus shinanisalinarum (Prokaryotes > Bacteria > Bacilli > Halobacillus)
Derived from the reference map by orthology, which does not show that the pathway is active here.

## Reactions
  Ascorbate => L-Ascorbate 6-phosphate. Protein N(pi)-phospho-L-histidine + Ascorbate <=> Protein histidine + L-Ascorbate 6-phosphate (R07671, EC 2.7.1.194). Catalysed by ascorbate PTS system EIIB component: MUO14_11210; ascorbate PTS system EIIC component: MUO14_11215.
  UDP-glucuronate <=> UDP-D-galacturonate (R01385, EC 5.1.3.6). Catalysed by UDP-glucuronate 4-epimerase: MUO14_09080.
  D-Glucuronolactone <=> D-Glucarate. D-Glucuronolactone + NAD+ + 2 H2O <=> D-Glucarate + NADH + H+ (R02957, EC 1.2.1.3). Catalysed by aldehyde dehydrogenase (NAD+): MUO14_01250, MUO14_07530, MUO14_08815, MUO14_16755, MUO14_17645, MUO14_18615.
  2,5-Dioxopentanoate <=> 2-Oxoglutarate. 2,5-Dioxopentanoate + NADP+ + H2O <=> 2-Oxoglutarate + NADPH + H+ (R00264, EC 1.2.1.3). Catalysed by aldehyde dehydrogenase (NAD+): MUO14_01250, MUO14_07530, MUO14_08815, MUO14_16755, MUO14_17645, MUO14_18615.

The pathway described above: Ascorbate and aldarate metabolism - Halobacillus shinanisalinarum
KEGG pathway hshi00053
Class: Metabolism > Carbohydrate metabolism
